AGORA2 Bacillus kwashiorkori SIT6, a genome-scale metabolic model of Bacillus kwashiorkori SIT6: subsystems with one or two reactions

Inositol phosphate metabolism
- myo-inositol + NAD+ -> 2-Inosose + H+ + NADH in the cytosol. inositol 2 dehydrogenase (EC 1.1.1.18), encoded by BN1242_RS03515 or BN1242_RS03525.
- 2-Inosose -> D-2,3-Diketo 4-deoxy-epi-inositol + H2O in the cytosol. 2-Inosose dehydratase (EC 4.2.1.44), encoded by BN1242_RS03510.

Carbon fixation pathways in prokaryotes
- 3-hydroxypropanoyl-CoA(4-) <-> H2O + acryloyl-CoA(4-) in the cytosol. 3-Hydroxypropionyl-CoA hydro-lyase, encoded by BN1242_RS10200 or BN1242_RS05435 or BN1242_RS05455 or BN1242_RS02245 or BN1242_RS05460.

Aminobenzoate degradation
- 4-nitrophenyl phosphate(2-) + H2O -> H+ + phosphate + 4-Hydroxynitrobenzene, p-Nitrophenol in the cytosol. 4-Nitrophenyl phosphate phosphohydrolase (EC 3.1.3.1, 3.1.3.2, 3.1.3.41), encoded by BN1242_RS07585.

Pentose and glucuronate interconversions
- L-arabinitol + NADP+ <-> L-arabinose + H+ + NADPH in the cytosol. L-arabinitol:NADP oxidoreductase (EC 1.1.1.21), encoded by BN1242_RS05325 or BN1242_RS00555.
- H2O + 2 NAD+ + UDPglucose <-> 3 H+ + 2 NADH + UDP-D-glucuronate in the cytosol. UDPglucoseNAD+ oxidoreductase (EC 1.1.1.22), no gene assigned.

Tryptophan metabolism
- 2 Acetyl-CoA <-> Acetoacetyl-CoA + CoA in the cytosol. Acetyl Coenzyme A C-Acetyltransferase (EC 2.3.1.9), encoded by BN1242_RS03745 or (BN1242_RS08830 or BN1242_RS05440) or (BN1242_RS08830 or BN1242_RS05440).

Purine synthesis
- N6-(1,2-Dicarboxyethyl)-AMP <-> AMP + Fumarate in the cytosol. adenylsuccinate lyase (EC 4.3.2.2), encoded by BN1242_RS07740.
- (S)-2-[5-Amino-1-(5-phospho-D-ribosyl)imidazole-4-carboxamido]succinate <-> 5-Amino-1-(5-Phospho-D-ribosyl)imidazole-4-carboxamide + Fumarate in the cytosol. adenylosuccinate lyase (EC 4.3.2.2), encoded by BN1242_RS07740.

Biotin metabolism
- 8-Amino-7-oxononanoate + S-Adenosyl-L-methionine <-> S-Adenosyl-4-methylthio-2-oxobutanoate + 7,8-Diaminononanoate in the cytosol. adenosylmethionine-8-amino-7-oxononanoate transaminase (EC 2.6.1.62), encoded by BN1242_RS12425 or BN1242_RS05765.
- Holocarboxylase (biotin covalent bound to Lys residue of apoC) + ATP + Bicarbonate -> ADP + Carboxybiotin-carboxyl-carrier protein + H+ + phosphate in the cytosol. biotin-carboxyl-carrier-protein:carbon-dioxide ligase (ADP-forming), encoded by BN1242_RS11425 and BN1242_RS12140 and BN1242_RS11420 and unknown gene.

Others
- NG,NG-Dimethyl-L-arginine + H2O <-> L-citrulline + Dimethylamine in the cytosol. NG,NG-Dimethyl-L-arginine dimethylamidohydrolase (EC 3.5.3.18), encoded by BN1242_RS00490.
- H2O + Peptide-L-methionine + Oxidized thioredoxin <-> Peptide-L-methionine (R)-S-oxide + Reduced thioredoxin in the cytosol. Peptide-methionine thioredoxin-disulfide S-oxidoreductase, encoded by BN1242_RS05560.

Vitamin B6 metabolism
- D-Erythrose 4-phosphate + H2O + NAD+ <-> 4-Phospho-D-erythronate + 2 H+ + NADH in the cytosol. Erythrose 4-phosphate dehydrogenase (EC 1.2.1.72), encoded by BN1242_RS08615 or BN1242_RS10025.
- Glyceraldehyde 3-phosphate + L-glutamine + D-ribulose 5-phosphate(2-) -> L-glutamate + 3 H2O + H+ + phosphate + Pyridoxal 5-phosphate in the cytosol. Pyridoxine biosynthesis glutamine amidotransferase (EC 2.4.2.-), no gene assigned.

Lipopolysaccharide biosynthesis
- phosphate + Sucrose <-> D-Fructose + D-Glucose 1-phosphate in the cytosol. Glucosyltransferase IV, reversible (EC 2.4.1.-), encoded by BN1242_RS06640.
- dTDP-4-dehydro-6-deoxy-L-mannose(2-) + H+ + NADPH <-> dTDP-L-rhamnose + NADP+ in the cytosol. dTDP-4-dehydrorhamnose reductase, reversible (EC 1.1.1.133), encoded by BN1242_RS04550.

tRNA Charging
- L-Glutamyl-tRNA(Glu) + H+ + NADPH -> L-Glutamate 1-semialdehyde + NADP+ + tRNA (Glu) in the cytosol. glutamyl-tRNA reductase (EC 1.2.1.70), encoded by BN1242_RS10345.
- ATP + L-glutamate + tRNA (Glu) -> AMP + L-Glutamyl-tRNA(Glu) + Diphosphate in the cytosol. Glutamyl-tRNA synthetase (EC 6.1.1.17), encoded by BN1242_RS00055.

Tetrahydrobiopterin metabolism
- GTP + H2O -> 7,8-dihydroneopterin 3-triphosphate(4-) + Formate + H+ in the cytosol. GTP Cyclohydrolase I (EC 3.5.4.16), encoded by BN1242_RS12010.

Miscellaneous
- CO2 + H2O <-> H+ + Bicarbonate in the cytosol. Carboxylic Acid Dissociation (EC 4.2.1.1), encoded by BN1242_RS06335.

Sulfur metabolism
- H2O + Phosphoadenosine phosphosulfate + Reduced thioredoxin -> AMP + 2 H+ + phosphate + Sulfite + Oxidized thioredoxin in the cytosol. AMP,sulfite:thioredoxin-disulfide oxidoreductase(adenosine-5-phosphosulfate-forming) (EC 1.8.4.10), encoded by BN1242_RS12720 and BN1242_RS12720.
- H+ + NADPH + Oxidized thioredoxin <-> NADP+ + Reduced thioredoxin in the cytosol. Thioredoxin reductase (EC 1.8.1.9), encoded by BN1242_RS06655 or BN1242_RS08560 or BN1242_RS11915 or BN1242_RS09100.

Oxidative phosphorylation
- H2O + Diphosphate -> H+ + 2 phosphate in the cytosol. Inorganic Diphosphatase (EC 3.6.1.1), encoded by BN1242_RS04475.

Lipoate metabolism
- ATP + Lipoate <-> lipoyl-AMP(1-) + Diphosphate in the cytosol. RE1944 (EC 2.3.1.65), encoded by BN1242_RS04925.

Methane metabolism
- S-(hydroxymethyl)glutathione(1-) + NADP+ <-> S-formylglutathionate(1-) + H+ + NADPH in the cytosol. S-(hydroxymethyl)glutathione:NADP+ oxidoreductase (EC 1.1.1.284), encoded by BN1242_RS12550.

Naphthalene degradation
- Naphthyl-2-methyl-succinic acid + Succinyl-CoA <-> Naphthyl-2-methyl-succinyl-CoA + Succinate in the cytosol. Acetyl-CoA:acetoacetyl-CoA transferase, alpha subunit (EC 2.8.3.8) (EC 2.8.3.-), encoded by BN1242_RS12430 and BN1242_RS12435.

Tyrosine metabolism
- 2-Oxoglutarate + L-tyrosine <-> 3-(4-hydroxyphenyl)pyruvate + L-glutamate in the cytosol. Tyrosine Transaminase (EC 2.6.1.1, 2.6.1.5, 2.6.1.57, 2.6.1.9), encoded by BN1242_RS12150.